CDP-diacylglycerol biosynthesis in Pseudarthrobacter siccitolerans

Class: Phospholipid metabolism. Proteins placed by automatic annotation (unreviewed entries).

Sub-pathway: CDP-diacylglycerol from sn-glycerol 3-phosphate
Step 3 of 3: phosphatidate cytidylyltransferase (EC 2.7.7.41). Genes: cdsA (ARTSIC4J27_2816, A0A024H4A2)
  a 1,2-diacyl-sn-glycero-3-phosphate + CTP + H(+) = a CDP-1,2-diacyl-sn-glycerol + diphosphate [RHEA:16229]
